# AHYPO_014806 targets

Organism: Amaranthus hypochondriacus
Source: PlantRegMap
Method: promoter scan with the factor's binding motif, no further support

Genes with the motif in their promoter (529):
AHYPO_001461 AHYPO_010730 AHYPO_021998 AHYPO_019429 AHYPO_009111 AHYPO_011384 AHYPO_013102 AHYPO_007794 AHYPO_003898 AHYPO_000803 AHYPO_010587 AHYPO_003871 AHYPO_001283 AHYPO_005353 AHYPO_004655 AHYPO_013658 AHYPO_007684 AHYPO_013070 AHYPO_019580 AHYPO_004923 AHYPO_021028 AHYPO_017482 AHYPO_007442 AHYPO_017564 AHYPO_009811
AHYPO_018160 AHYPO_006900 AHYPO_003986 AHYPO_000903 AHYPO_010354 AHYPO_011460 AHYPO_018269 AHYPO_020385 AHYPO_012172 AHYPO_000963 AHYPO_008753 AHYPO_003130 AHYPO_017475 AHYPO_012795 AHYPO_001525 AHYPO_021060 AHYPO_002640 AHYPO_004943 AHYPO_018148 AHYPO_008838 AHYPO_001076 AHYPO_008066 AHYPO_001688 AHYPO_009307 AHYPO_015113
AHYPO_021222 AHYPO_009255 AHYPO_020054 AHYPO_012903 AHYPO_007296 AHYPO_019985 AHYPO_007719 AHYPO_019527 AHYPO_020572 AHYPO_005096 AHYPO_006873 AHYPO_009707 AHYPO_012422 AHYPO_010443 AHYPO_019526 AHYPO_009967 AHYPO_006519 AHYPO_006965 AHYPO_011886 AHYPO_006520 AHYPO_005334 AHYPO_004833 AHYPO_010882 AHYPO_000843 AHYPO_002039
AHYPO_012014 AHYPO_014758 AHYPO_020291 AHYPO_007228 AHYPO_018322 AHYPO_002477 AHYPO_021589 AHYPO_022909 AHYPO_010440 AHYPO_010988 AHYPO_011587 AHYPO_018268 AHYPO_016509 AHYPO_022345 AHYPO_017463 AHYPO_018421 AHYPO_008686 AHYPO_006659 AHYPO_007563 AHYPO_013361 AHYPO_013452 AHYPO_018996 AHYPO_015816 AHYPO_000945 AHYPO_015826
AHYPO_018871 AHYPO_021728 AHYPO_002277 AHYPO_012861 AHYPO_022638 AHYPO_022313 AHYPO_011491 AHYPO_021802 AHYPO_015064 AHYPO_010005 AHYPO_002294 AHYPO_007663 AHYPO_019778 AHYPO_012157 AHYPO_017418 AHYPO_013500 AHYPO_017161 AHYPO_000895 AHYPO_013863 AHYPO_004778 AHYPO_012151 AHYPO_017953 AHYPO_018266 AHYPO_004754 AHYPO_022934
AHYPO_005816 AHYPO_008818 AHYPO_021044 AHYPO_021412 AHYPO_004985 AHYPO_002687 AHYPO_006195 AHYPO_004443 AHYPO_005699 AHYPO_010897 AHYPO_007671 AHYPO_004512 AHYPO_004798 AHYPO_000965 AHYPO_012021 AHYPO_011955 AHYPO_009437 AHYPO_008775 AHYPO_009731 AHYPO_000660 AHYPO_002791 AHYPO_018708 AHYPO_020134 AHYPO_016720 AHYPO_022225
AHYPO_017197 AHYPO_014674 AHYPO_019935 AHYPO_012099 AHYPO_003192 AHYPO_020233 AHYPO_002655 AHYPO_021427 AHYPO_019085 AHYPO_017872 AHYPO_021393 AHYPO_017855 AHYPO_006569 AHYPO_002291 AHYPO_000459 AHYPO_021559 AHYPO_006731 AHYPO_013814 AHYPO_015411 AHYPO_021912 AHYPO_007706 AHYPO_015582 AHYPO_013764 AHYPO_018413 AHYPO_002211
AHYPO_015179 AHYPO_022477 AHYPO_003443 AHYPO_018314 AHYPO_004077 AHYPO_000048 AHYPO_016384 AHYPO_001925 AHYPO_015144 AHYPO_014371 AHYPO_000013 AHYPO_007427 AHYPO_016966 AHYPO_005961 AHYPO_002642 AHYPO_013445 AHYPO_000175 AHYPO_013365 AHYPO_000238 AHYPO_000690 AHYPO_014528 AHYPO_008306 AHYPO_018255 AHYPO_012819 AHYPO_009056
AHYPO_008669 AHYPO_016467 AHYPO_013798 AHYPO_002296 AHYPO_008429 AHYPO_001911 AHYPO_003975 AHYPO_014532 AHYPO_006899 AHYPO_019934 AHYPO_016306 AHYPO_020072 AHYPO_000086 AHYPO_001943 AHYPO_020742 AHYPO_013177 AHYPO_002737 AHYPO_018297 AHYPO_010303 AHYPO_001929 AHYPO_021601 AHYPO_005001 AHYPO_005070 AHYPO_002361 AHYPO_008837
AHYPO_003005 AHYPO_018742 AHYPO_003572 AHYPO_004344 AHYPO_020074 AHYPO_002484 AHYPO_010870 AHYPO_018833 AHYPO_009876 AHYPO_017543 AHYPO_013875 AHYPO_015855 AHYPO_009634 AHYPO_005393 AHYPO_004637 AHYPO_005956 AHYPO_016998 AHYPO_016809 AHYPO_012668 AHYPO_015796 AHYPO_015438 AHYPO_012860 AHYPO_009075 AHYPO_013878 AHYPO_019365
AHYPO_015682 AHYPO_019004 AHYPO_020657 AHYPO_003279 AHYPO_012718 AHYPO_009819 AHYPO_012828 AHYPO_022000 AHYPO_016252 AHYPO_008398 AHYPO_004967 AHYPO_018447 AHYPO_001903 AHYPO_004551 AHYPO_022557 AHYPO_009292 AHYPO_002169 AHYPO_007558 AHYPO_002806 AHYPO_022833 AHYPO_009398 AHYPO_001839 AHYPO_001804 AHYPO_018291 AHYPO_008294
AHYPO_005058 AHYPO_008489 AHYPO_003828 AHYPO_008618 AHYPO_013016 AHYPO_012742 AHYPO_003696 AHYPO_019862 AHYPO_017337 AHYPO_007534 AHYPO_018474 AHYPO_003823 AHYPO_021455 AHYPO_017507 AHYPO_003064 AHYPO_010228 AHYPO_007310 AHYPO_003824 AHYPO_006897 AHYPO_013173 AHYPO_016867 AHYPO_002393 AHYPO_011712 AHYPO_007145 AHYPO_006131
AHYPO_008592 AHYPO_003257 AHYPO_007836 AHYPO_009119 AHYPO_014098 AHYPO_012411 AHYPO_015560 AHYPO_011317 AHYPO_009137 AHYPO_016449 AHYPO_017166 AHYPO_007141 AHYPO_014909 AHYPO_020664 AHYPO_013492 AHYPO_003779 AHYPO_006885 AHYPO_004053 AHYPO_013261 AHYPO_012078 AHYPO_003635 AHYPO_001212 AHYPO_002969 AHYPO_002777 AHYPO_014885
AHYPO_022302 AHYPO_019253 AHYPO_018396 AHYPO_017523 AHYPO_001596 AHYPO_018680 AHYPO_008040 AHYPO_020518 AHYPO_012215 AHYPO_012205 AHYPO_015218 AHYPO_006327 AHYPO_008681 AHYPO_018675 AHYPO_019946 AHYPO_019637 AHYPO_017946 AHYPO_007282 AHYPO_019439 AHYPO_019005 AHYPO_018260 AHYPO_018225 AHYPO_003008 AHYPO_016478 AHYPO_013011
AHYPO_010258 AHYPO_005578 AHYPO_020490 AHYPO_010881 AHYPO_008348 AHYPO_005396 AHYPO_000647 AHYPO_022034 AHYPO_016843 AHYPO_000335 AHYPO_008293 AHYPO_007625 AHYPO_020022 AHYPO_019299 AHYPO_013258 AHYPO_010265 AHYPO_005215 AHYPO_013255 AHYPO_004820 AHYPO_009030 AHYPO_018271 AHYPO_015464 AHYPO_022567 AHYPO_008417 AHYPO_002217
AHYPO_008169 AHYPO_004756 AHYPO_020809 AHYPO_022658 AHYPO_021323 AHYPO_006032 AHYPO_008959 AHYPO_015345 AHYPO_016524 AHYPO_005151 AHYPO_008906 AHYPO_002720 AHYPO_007330 AHYPO_017445 AHYPO_010267 AHYPO_006518 AHYPO_003298 AHYPO_001678 AHYPO_020306 AHYPO_018950 AHYPO_021184 AHYPO_021999 AHYPO_001266 AHYPO_012842 AHYPO_013885
AHYPO_009264 AHYPO_008166 AHYPO_006051 AHYPO_001451 AHYPO_020581 AHYPO_008639 AHYPO_000861 AHYPO_018275 AHYPO_011883 AHYPO_010118 AHYPO_004115 AHYPO_001746 AHYPO_001236 AHYPO_010976 AHYPO_022935 AHYPO_013955 AHYPO_019654 AHYPO_001149 AHYPO_022850 AHYPO_008320 AHYPO_016511 AHYPO_007685 AHYPO_000195 AHYPO_015737 AHYPO_012639
AHYPO_005294 AHYPO_020515 AHYPO_009193 AHYPO_008776 AHYPO_002846 AHYPO_019194 AHYPO_010108 AHYPO_011797 AHYPO_008598 AHYPO_012403 AHYPO_000487 AHYPO_013630 AHYPO_018336 AHYPO_019723 AHYPO_016058 AHYPO_014750 AHYPO_003554 AHYPO_019947 AHYPO_013926 AHYPO_019491 AHYPO_019129 AHYPO_007537 AHYPO_020315 AHYPO_022647 AHYPO_013598
AHYPO_010290 AHYPO_020157 AHYPO_006438 AHYPO_000811 AHYPO_017854 AHYPO_019473 AHYPO_009623 AHYPO_000421 AHYPO_019685 AHYPO_011998 AHYPO_009589 AHYPO_021063 AHYPO_001793 AHYPO_016331 AHYPO_020084 AHYPO_008899 AHYPO_010207 AHYPO_002792 AHYPO_005348 AHYPO_016225 AHYPO_018613 AHYPO_004167 AHYPO_016955 AHYPO_000105 AHYPO_012103
AHYPO_008695 AHYPO_018552 AHYPO_016529 AHYPO_013231 AHYPO_005273 AHYPO_000254 AHYPO_001976 AHYPO_004935 AHYPO_021059 AHYPO_006666 AHYPO_006373 AHYPO_012964 AHYPO_006168 AHYPO_017896 AHYPO_001147 AHYPO_004582 AHYPO_007096 AHYPO_010102 AHYPO_000192 AHYPO_010667 AHYPO_002658 AHYPO_016273 AHYPO_007653 AHYPO_009037 AHYPO_006449
AHYPO_005724 AHYPO_008917 AHYPO_020881 AHYPO_000533 AHYPO_003243 AHYPO_006751 AHYPO_022166 AHYPO_003156 AHYPO_015327 AHYPO_008552 AHYPO_006092 AHYPO_018564 AHYPO_001453 AHYPO_011610 AHYPO_021602 AHYPO_022924 AHYPO_007801 AHYPO_019074 AHYPO_011225 AHYPO_008581 AHYPO_001965 AHYPO_004594 AHYPO_012113 AHYPO_001716 AHYPO_004666
AHYPO_003791 AHYPO_007852 AHYPO_002185 AHYPO_012190
